Organism: Fragaria vesca
Source: MapMan bin assignment (PLAZA 5.0)

Genes assigned to this bin (1):
- FvH4_4g35290

MapMan bin: RNA processing > organelle machinery > pre-mRNA splicing > plastidial RNA splicing > group-II intron splicing > RNA helicase (ISE2)
Identifier: 16.11.4.1.1.3
Parent bin: RNA processing > organelle machinery > pre-mRNA splicing > plastidial RNA splicing > group-II intron splicing
